(S)-allantoin degradation in Gordonia insulae

Class: Nitrogen metabolism. Proteins placed by automatic annotation (unreviewed entries).

Sub-pathway: (S)-ureidoglycolate from allantoate (aminidohydrolase route)
Step 1 of 1: allantoicase (EC 3.5.3.4). Genes: alc (D7316_04460, A0A3G8JSD4)
  allantoate + H2O = (S)-ureidoglycolate + urea [RHEA:11016]
